Organism: Peribacillus muralis. Proteins placed by automatic annotation (unreviewed entries).

Sub-pathway: L-homoserine from L-aspartate
Step 1 of 3: aspartate kinase (EC 2.7.2.4). Genes: ABE28_002345 (A0A1B3XIZ0), ABE28_008230 (A0A1B3XM97), ABE28_016680 (A0A1B3XRZ2)
  L-aspartate + ATP = 4-phospho-L-aspartate + ADP [RHEA:23776]
Step 2 of 3: aspartate-semialdehyde dehydrogenase (EC 1.2.1.11). Genes: asd (ABE28_008225, A0A1B3XM99)
  L-aspartate 4-semialdehyde + phosphate + NADP(+) = 4-phospho-L-aspartate + NADPH + H(+) [RHEA:24284]
Step 3 of 3: homoserine dehydrogenase (EC 1.1.1.3). Genes: ABE28_021620 (A0A1B3XUQ4)
  L-homoserine + NADP(+) = L-aspartate 4-semialdehyde + NADPH + H(+) [RHEA:15761]

Sub-pathway: L-methionine from L-homocysteine (MetH route)
Step 1 of 1: methionine synthase (EC 2.1.1.13). Genes: ABE28_012990 (A0A1B3XPX8)
  (6S)-5-methyl-5,6,7,8-tetrahydrofolate + L-homocysteine = (6S)-5,6,7,8-tetrahydrofolate + L-methionine [RHEA:11172]

Sub-pathway: O-acetyl-L-homoserine from L-homoserine
Step 1 of 1: homoserine O-acetyltransferase (EC 2.3.1.31). Genes: metAA (ABE28_013460, A0A1B3XQ74)
  L-homoserine + acetyl-CoA = O-acetyl-L-homoserine + CoA [RHEA:13701]

Pathway: L-methionine biosynthesis via de novo pathway (amino-acid biosynthesis) in Peribacillus muralis.
